Organism: Rhynchosporium agropyri. Proteins placed by automatic annotation (unreviewed entries).

Member: tetrahydrofolate synthase (EC 6.3.2.17). Genes: RAG0_02584 (A0A1E1K243), RAG0_03006 (A0A1E1K319), RAG0_08835 (A0A1E1KVH1), RAG0_12152 (A0A1E1L7G9)
  (6S)-5,6,7,8-tetrahydrofolyl-(gamma-L-Glu)(n) + L-glutamate + ATP = (6S)-5,6,7,8-tetrahydrofolyl-(gamma-L-Glu)(n+1) + ADP + phosphate + H(+) [RHEA:10580]
Member: dihydrofolate synthase (EC 6.3.2.12). Genes: RAG0_01640 (A0A1E1JY13)
  7,8-dihydropteroate + L-glutamate + ATP = 7,8-dihydrofolate + ADP + phosphate + H(+) [RHEA:23584]

Pathway: tetrahydrofolylpolyglutamate biosynthesis (cofactor biosynthesis) in Rhynchosporium agropyri.
